Organism: Thaumasiovibrio subtropicus C4V358, genome GCF_019703835.1 (Gammaproteobacteria); 6 of 10 orthologous groups of one pathway present.

- AcoB, Pyruvate/2-oxoglutarate/acetoin dehydrogenase complex, dehydrogenase (E1) component, beta subunit (COG0022; EC 1.2.4.1): TSUB_RS06835 (WP_087018684.1, 323 aa)
- AceF, Pyruvate/2-oxoglutarate dehydrogenase complex, dihydrolipoamide acyltransferase (E2) component (COG0508; EC 2.3.1.12): TSUB_RS02350 (WP_087016568.1, 626 aa), TSUB_RS05260 (WP_087016431.1, 402 aa), TSUB_RS06840 (WP_087018610.1, 372 aa)
- AcoA, TPP-dependent pyruvate or acetoin dehydrogenase subunit alpha (COG1071; EC 1.2.4.1): TSUB_RS06830 (WP_246616444.1, 352 aa)
- PflD, Pyruvate-formate lyase (COG1882; EC 2.3.1.54): TSUB_RS04820 (WP_087019974.1, 758 aa)
- AceE, Pyruvate dehydrogenase complex, dehydrogenase (E1) component (COG2609; EC 1.2.4.1): TSUB_RS02345 (WP_087016571.1, 886 aa)
- PDC1, TPP-dependent 2-oxoacid decarboxylase, includes indolepyruvate decarboxylase (COG3961; EC 4.1.1.1): TSUB_RS07240 (WP_202819780.1, 596 aa)
Not found in this genome: PorA (COG0674), PorB (COG1013), PorG (COG1014), PorD (COG1144)

Pathway or system: Pyruvate oxidation.
